Anaplerotic Reactions in Salinicoccus luteus DSM 17002
Subsystem of EMBL GEMs Salinicoccus luteus DSM 17002, a genome-scale metabolic model of Salinicoccus luteus DSM 17002. It holds 5 reactions and 5 genes.
The model file names no subsystems; reactions are grouped by the subsystem or pathway that their identifiers have in BiGG, VMH, KEGG or MetaCyc, so a group may be only a fragment of its pathway.

1. Malic enzyme (NAD), EC 1.1.1.39
   L-Malate + NAD+ → CO2 + NADH + Pyruvate  (cytosol)
   Genes: WP_031544516.1

2. Malic enzyme (NADP), EC 1.1.1.40
   L-Malate + NADP+ → CO2 + NADPH + Pyruvate  (cytosol)
   Genes: WP_031544516.1

3. Inorganic diphosphatase, EC 3.6.1.1
   H2O + Diphosphate → H+ + 2 Phosphate  (cytosol)
   Genes: WP_031544210.1 or WP_031544508.1 or WP_031546591.1

4. Inorganic triphosphatase, EC 3.6.1.25
   H2O + Inorganic triphosphate → H+ + Phosphate + Diphosphate  (cytosol)
   Genes: WP_031544210.1

5. Phosphoenolpyruvate carboxykinase, EC 4.1.1.49
   ATP + Oxaloacetate → ADP + CO2 + Phosphoenolpyruvate  (cytosol)
   Genes: WP_031544312.1